Ubtd1
Organism: Rattus norvegicus (translated from human by orthology)
Identifier: Q68FV8
Protein name: Ubiquitin domain-containing protein 1

Regulation collected from pathway and interaction resources:
1. A0A0G2JSI8 regulates transcription of Ubtd1 [HTRIdb; PMID 20610535]
2. Binding partners, no direction known: A0A0G2K8F1 [HuRI, IntAct, SPIKE; PMID 16189514, 25416956]; Mid1 [HuRI, IntAct; PMID 25416956, 32296183]; Ube2d2 [HINT, HuRI, IntAct, Lit-BM-17; PMID 24211586, 33961781, 32296183]; Ube2d3 [HINT, HuRI, Lit-BM-17; PMID 24211586]